Pathway: Base excision repair - Paremcibacter congregatus
KEGG pathway ecog03410
Organism: Paremcibacter congregatus (Prokaryotes > Bacteria > Alphaproteobacteria > Paremcibacter)
Projected from a reference pathway through KEGG orthologs, so not all of it need apply to this organism.
Class: Genetic Information Processing > Replication and repair

Base excision repair (BER) is the predominant DNA damage repair pathway for the processing of small base lesions, derived from oxidation and alkylation damages. BER is normally defined as DNA repair initiated by lesion-specific DNA glycosylases and completed by either of the two sub-pathways: short-patch BER where only one nucleotide is replaced and long-patch BER where 2-13 nucleotides are replaced. Each sub-pathway of BER relies on the formation of protein complexes that assemble at the site of the DNA lesion and facilitate repair in a coordinated fashion. This process of complex formation appears to provide an increase in specificity and efficiency to the BER pathway, thereby facilitating the maintenance of genome integrity by preventing the accumulation of highly toxic repair intermediates.

Genes:
nth (FIV45_01195): endonuclease III [K10773; EC 3.2.2.-, 4.2.99.18]
FIV45_03510: uracil-DNA glycosylase [K03648; EC 3.2.2.27]
mutY (FIV45_04540): A/G-specific adenine glycosylase [K03575; EC 3.2.2.31]
mutM (FIV45_18340): bifunctional DNA-formamidopyrimidine glycosylase/DNA-(apurinic or apyrimidinic site) lyase [K10563; EC 3.2.2.23, 4.2.99.18]
FIV45_04810: DNA-3-methyladenine glycosylase I [K01246; EC 3.2.2.20]
FIV45_06135: uracil-DNA glycosylase [K21929; EC 3.2.2.27]
FIV45_09615: uracil-DNA glycosylase [K21929; EC 3.2.2.27]
xth (FIV45_08920): exodeoxyribonuclease III [K01142; EC 3.1.11.2]
xth (FIV45_15810): exodeoxyribonuclease III [K01142; EC 3.1.11.2]
polA (FIV45_00135): DNA polymerase I [K02335; EC 2.7.7.7]
recJ (FIV45_05310): single-stranded-DNA-specific exonuclease RecJ [K07462; EC 3.1.-.-]
ligA (FIV45_01480): NAD-dependent DNA ligase LigA [K01972; EC 6.5.1.2]
